A KEGG organism pathway
Organism: Ectothiorhodospiraceae bacterium BW-2 (Prokaryotes > Bacteria > other Gammaproteobacteria > unclassified Ectothiorhodospiraceae)
Derived from the reference map by orthology, which does not show that the pathway is active here.
Only part of this genome's gene assignments is listed here.

Reaction sequence 1 (genes listed for only part of it):
(1) D-Glucose 1-phosphate => dTDP-glucose. dTTP + D-Glucose 1-phosphate <=> Diphosphate + dTDP-glucose (R02328, EC 2.7.7.24). Catalysed by glucose-1-phosphate thymidylyltransferase: rfbA (D5085_05110).
(2) dTDP-glucose => dTDP-4-oxo-6-deoxy-D-glucose. Reaction R06513.
(3) dTDP-4-oxo-6-deoxy-D-glucose <=> dTDP-4-dehydro-beta-L-rhamnose (R06514, EC 5.1.3.13). Catalysed by dTDP-4-dehydrorhamnose 3,5-epimerase: rfbC (D5085_05115).
(4) dTDP-4-dehydro-beta-L-rhamnose => dTDP-L-rhamnose. Reaction R02777.

This pathway is Polyketide sugar unit biosynthesis - Ectothiorhodospiraceae bacterium BW-2.
KEGG pathway ebx00523
Class: Metabolism > Metabolism of terpenoids and polyketides

Modules complete in this genome:
- dTDP-L-Rha biosynthesis, Glc-1P => dTDP-L-Rha (M00793)
